Organism: Dolichospermum flos-aquae CCAP 1403 13F, genome GCF_012516395.1 (Cyanobacteriota); 7 of 11 orthologous groups of one pathway present.

- ThiC, 4-amino-2-methyl-5-hydroxymethylpyrimidine (HMP) synthase ThiC (COG0422; EC 4.1.99.17): HGD76_RS00140 (WP_168694575.1, 457 aa)
  5-amino-1-(5-phospho-beta-D-ribosyl)imidazole + S-adenosyl-L-methionine = 4-amino-2-methyl-5-(phosphooxymethyl)pyrimidine + CO + 5'-deoxyadenosine + formate + L-methionine + 3 H(+)
- ThiD, Hydroxymethylpyrimidine/phosphomethylpyrimidine kinase (COG0351; EC 2.7.1.49;EC 2.7.4.7): HGD76_RS15470 (WP_168696314.1, 272 aa)
  4-amino-5-hydroxymethyl-2-methylpyrimidine + ATP = 4-amino-2-methyl-5-(phosphooxymethyl)pyrimidine + ADP + H(+); 4-amino-2-methyl-5-(phosphooxymethyl)pyrimidine + ATP = 4-amino-2-methyl-5-(diphosphooxymethyl)pyrimidine + ADP
- ThiS, Sulfur carrier protein ThiS (COG2104): HGD76_RS00415 (WP_015079264.1, 70 aa)
- ThiE, Thiamine monophosphate synthase (COG0352; EC 2.5.1.3): HGD76_RS00505 (WP_168694625.1, 345 aa)
  (1) 2-[(2R,5Z)-2-carboxy-4-methylthiazol-5(2H)-ylidene]ethyl phosphate + 4-amino-2-methyl-5-(diphosphooxymethyl)pyrimidine + 2 H(+) = thiamine phosphate + CO2 + diphosphate. (2) 2-(2-carboxy-4-methylthiazol-5-yl)ethyl phosphate + 4-amino-2-methyl-5-(diphosphooxymethyl)pyrimidine + 2 H(+) = thiamine phosphate + CO2 + diphosphate. (3) 4-methyl-5-(2-phosphooxyethyl)-thiazole + 4-amino-2-methyl-5-(diphosphooxymethyl)pyrimidine + H(+) = thiamine phosphate + diphosphate
- ThiG, Thiazole synthase ThiGH, ThiG subunit (COG2022; EC 2.8.1.10): HGD76_RS21840 (WP_168697020.1, 652 aa)
  [ThiS sulfur-carrier protein]-C-terminal-Gly-aminoethanethioate + 2-iminoacetate + 1-deoxy-D-xylulose 5-phosphate = [ThiS sulfur-carrier protein]-C-terminal Gly-Gly + 2-[(2R,5Z)-2-carboxy-4-methylthiazol-5(2H)-ylidene]ethyl phosphate + 2 H2O + H(+)
- ThiH, 2-iminoacetate synthase ThiH (COG1060; EC 4.1.99.19): HGD76_RS10450 (WP_168695737.1, 380 aa), HGD76_RS23205 (WP_168697164.1, 322 aa)
  L-tyrosine + S-adenosyl-L-methionine + NADPH = 2-iminoacetate + 4-methylphenol + 5'-deoxyadenosine + L-methionine + NADP(+)
- ThiL, Thiamine monophosphate kinase (COG0611; EC 2.7.4.16): HGD76_RS19175 (WP_168696710.1, 347 aa)
  thiamine phosphate + ATP = thiamine diphosphate + ADP
Not found in this genome: ThiI (COG0301), ThiM (COG2145), ThiN (COG1564), ThiR (COG1992)

Pathway or system: Thiamine biosynthesis.
